Molybdopterin biosynthesis in Campylobacter aviculae

Class: Cofactor biosynthesis. Proteins placed by automatic annotation (unreviewed entries).

Member: molybdopterin synthase (EC 2.8.1.12). Genes: CQA76_01090 (A0A4U7BLI7)
  2 [molybdopterin-synthase sulfur-carrier protein]-C-terminal-Gly-aminoethanethioate + cyclic pyranopterin phosphate + H2O = molybdopterin + 2 [molybdopterin-synthase sulfur-carrier protein]-C-terminal Gly-Gly + 2 H(+) [RHEA:26333]
Member: molybdopterin molybdotransferase (EC 2.10.1.1). Genes: CQA76_07765 (A0A4U7BJN1), CQA76_01095 (A0A4U7BUZ9)
  adenylyl-molybdopterin + molybdate = Mo-molybdopterin + AMP + H(+) [RHEA:35047]
Member: GTP 3',8-cyclase (EC 4.1.99.22). Genes: moaA (CQA76_05235, A0A4U7BJT5)
  GTP + AH2 + S-adenosyl-L-methionine = (8S)-3',8-cyclo-7,8-dihydroguanosine 5'-triphosphate + 5'-deoxyadenosine + L-methionine + A + H(+) [RHEA:49576]
Member: cyclic pyranopterin monophosphate synthase (EC 4.6.1.17). Genes: moaC (CQA76_07615, A0A4U7BKI2)
  (8S)-3',8-cyclo-7,8-dihydroguanosine 5'-triphosphate = cyclic pyranopterin phosphate + diphosphate [RHEA:49580]
